Organism: Castanea mollissima
Source: PlantRegMap

Genes with the motif in their promoter (593):
g30643, g56446, g8307, g41830, g35872, g38046, g30526, g51196, g16410, augustus_masked-scaffold00065-abinit-gene-0.9, g37541, g62046, g9747, g49817, g5823, g29692, g25223, g10927, maker-scaffold03515-snap-gene-0.18, g71899, g59732, g74115, maker-scaffold19298-augustus-gene-0.3, g4964, g42225,
augustus_masked-scaffold03753-abinit-gene-0.8, g60011, g5525, g53302, g70040, maker-scaffold01041-augustus-gene-0.55, g39062, maker-scaffold12295-snap-gene-0.7, g23995, g46083, g1118, g9668, maker-scaffold00442-snap-gene-1.11, g53903, g72923, g15344, g61284, g22683, maker-scaffold04550-snap-gene-0.24, augustus_masked-scaffold07152-abinit-gene-0.3, g71588, augustus_masked-scaffold35667-abinit-gene-0.1, g8724, maker-scaffold08812-snap-gene-0.11, g25201,
g16319, g59426, maker-scaffold15247-snap-gene-0.9, g59077, g851, g34168, g55830, g23232, g40414, g51799, g58390, g33217, g3012, g1294, g48346, g1801, g78855, g18757, g10271, g66724, g36198, g66289, maker-scaffold27659-snap-gene-0.5, g29750, g3634,
g67936, g73916, g53490, maker-scaffold07661-snap-gene-0.17, augustus_masked-scaffold13454-abinit-gene-0.0, snap_masked-scaffold19298-abinit-gene-0.2, g23490, g38995, snap_masked-scaffold16266-abinit-gene-0.5, g41073, g66864, g52584, g38246, g27306, g22966, g53655, g57447, g7236, g22134, maker-scaffold00377-snap-gene-0.36, g68612, g70340, augustus_masked-scaffold03935-abinit-gene-0.4, g17140, g51402,
g21311, g4162, maker-scaffold02222-augustus-gene-0.14, g64708, maker-scaffold06721-augustus-gene-0.10, maker-scaffold03540-augustus-gene-0.15, g71008, snap_masked-scaffold00556-abinit-gene-0.18, g38045, g22108, g14228, maker-scaffold00129-augustus-gene-0.24, g25213, maker-scaffold12844-augustus-gene-0.12, maker-scaffold01572-snap-gene-0.36, g2478, g4860, g7729, g9438, g21866, maker-scaffold00809-augustus-gene-0.41, g747, g4045, g75473, g57448,
g36067, g30571, g67130, g36133, g58878, augustus_masked-scaffold06301-abinit-gene-0.4, g15462, g66134, g40923, g41612, g7460, maker-scaffold01572-augustus-gene-0.30, g73346, g69179, g57864, maker-scaffold02478-snap-gene-0.31, maker-scaffold03039-augustus-gene-0.25, snap_masked-scaffold03960-abinit-gene-0.12, g24341, g28988, g73089, maker-scaffold04963-snap-gene-0.29, g3998, g1934, maker-scaffold02374-augustus-gene-0.21,
g50271, maker-scaffold09989-augustus-gene-0.4, augustus_masked-scaffold03363-abinit-gene-0.1, maker-scaffold00064-augustus-gene-0.30, g70299, g18758, augustus_masked-scaffold02422-abinit-gene-0.7, g60043, g8018, maker-scaffold27234-augustus-gene-0.2, g63989, g28845, g40824, augustus_masked-scaffold06898-abinit-gene-0.0, g18525, g71531, augustus_masked-scaffold33742-abinit-gene-0.0, g64390, g24000, g43192, g28603, g8204, g7548, g50621, g51389,
g31682, g36018, g57186, g51899, augustus_masked-scaffold04365-abinit-gene-0.0, g45724, g28378, g22386, augustus_masked-scaffold09723-abinit-gene-0.0, g16773, g39063, augustus_masked-scaffold00210-abinit-gene-1.0, augustus_masked-scaffold04470-abinit-gene-0.7, g30237, g74326, g8875, augustus_masked-scaffold00813-abinit-gene-0.4, snap_masked-scaffold05393-abinit-gene-0.14, g67728, snap_masked-scaffold12632-abinit-gene-0.0, maker-scaffold07603-augustus-gene-0.9, maker-scaffold24656-snap-gene-0.3, g23652, maker-scaffold01470-snap-gene-0.31, g72305,
g6534, g76310, augustus_masked-scaffold13059-abinit-gene-0.2, g66449, g17029, g66368, g64588, maker-scaffold02673-augustus-gene-0.24, g57188, g64101, maker-scaffold03161-snap-gene-0.17, maker-scaffold19803-snap-gene-0.7, g71996, g11785, g50390, g4405, g72582, g34333, g21428, g4268, g1292, g60693, g67122, g9509, snap_masked-scaffold04941-abinit-gene-0.12,
g33332, maker-scaffold02482-snap-gene-0.18, g64931, g75389, g67060, g55171, g6535, g27492, g58017, g39061, snap_masked-scaffold29106-abinit-gene-0.1, g50935, g5825, g39579, g1293, g23897, g24650, g20281, g13620, g31253, snap_masked-scaffold03629-abinit-gene-0.14, maker-scaffold08545-snap-gene-0.13, g69994, g67341, g73135,
g18521, g54197, g57865, g40342, g10167, maker-scaffold04021-augustus-gene-0.19, g58759, g25804, maker-scaffold04673-snap-gene-0.17, g64, g66147, maker-scaffold07256-augustus-gene-0.15, snap_masked-scaffold22235-abinit-gene-0.4, g36199, g21621, g10364, maker-scaffold09995-augustus-gene-0.7, snap_masked-scaffold18002-abinit-gene-0.2, g70338, g74758, g6879, maker-scaffold00822-augustus-gene-0.46, g5721, g55125, g49380,
g27239, g63570, maker-scaffold01543-augustus-gene-0.25, maker-scaffold04359-snap-gene-0.13, g27841, maker-scaffold10935-augustus-gene-0.8, g6656, snap_masked-scaffold06279-abinit-gene-0.7, g23047, g7734, g66829, maker-scaffold02480-augustus-gene-0.18, g26553, g64184, g25857, g36465, g31552, g62249, g37074, g60224, g66249, g58580, g56884, g65921, g19568,
g62703, g50418, g70568, snap_masked-scaffold03105-abinit-gene-0.16, g28112, g39350, g3579, g27104, maker-scaffold19882-snap-gene-0.9, g10117, maker-scaffold03941-snap-gene-0.30, g52677, snap_masked-scaffold10029-abinit-gene-0.10, g39861, maker-scaffold00943-snap-gene-0.28, g29703, g55505, g25275, g24585, g65117, augustus_masked-scaffold15637-abinit-gene-0.0, snap_masked-scaffold00856-abinit-gene-0.26, g29542, g6228, g10981,
snap_masked-scaffold26586-abinit-gene-0.1, maker-scaffold01560-augustus-gene-0.32, maker-scaffold00549-augustus-gene-0.35, maker-scaffold02018-augustus-gene-0.13, g36385, g24810, g12140, g36784, g43676, snap_masked-scaffold05341-abinit-gene-0.18, g42789, g45734, g27198, g70242, maker-scaffold04007-augustus-gene-0.14, g58610, maker-scaffold00139-snap-gene-0.35, g52585, g49447, g11921, maker-scaffold00858-snap-gene-0.37, augustus_masked-scaffold01632-abinit-gene-0.6, g7554, g64430, g39376,
g67332, g47054, g40447, maker-scaffold02941-snap-gene-0.19, g1392, snap_masked-scaffold22456-abinit-gene-0.2, g72195, maker-scaffold17544-snap-gene-0.3, g73748, maker-scaffold04730-augustus-gene-0.13, g28844, g28486, g35434, g27986, g74030, augustus_masked-scaffold01510-abinit-gene-0.7, g37850, g40689, g50746, g69191, g51401, g31293, g61983, augustus_masked-scaffold21311-abinit-gene-0.0, g66341,
g7065, g44105, g21801, g35228, g72013, g10886, g62045, g64146, g18631, g7280, g63679, g31278, g17802, g37361, g53119, g75590, g77191, g5925, g30957, g69384, g30614, maker-scaffold00383-snap-gene-0.23, maker-scaffold05266-snap-gene-0.31, g64004, g31874,
g53200, maker-scaffold00081-augustus-gene-0.23, g14359, maker-scaffold13927-snap-gene-0.9, g40901, maker-scaffold17214-augustus-gene-0.4, maker-scaffold00002-snap-gene-2.39, augustus_masked-scaffold15999-abinit-gene-0.1, g66723, g66596, g52241, maker-scaffold15087-augustus-gene-0.7, g49495, g52666, g51286, g20736, snap_masked-scaffold27396-abinit-gene-0.0, g62484, g33336, g56419, g5595, maker-scaffold00412-augustus-gene-1.24, maker-scaffold04523-augustus-gene-0.18, g6577, g57410,
maker-scaffold00199-augustus-gene-1.21, g44316, augustus_masked-scaffold02574-abinit-gene-0.4, g32903, g24306, g21196, g1572, g29210, g13756, augustus_masked-scaffold26985-abinit-gene-0.1, g74780, g45852, g21193, maker-scaffold05949-augustus-gene-0.15, g68315, g62483, g29764, g23155, g53362, g75430, g136, g62495, g44519, maker-scaffold05598-augustus-gene-0.10, g2477,
augustus_masked-scaffold17347-abinit-gene-0.1, g36760, maker-scaffold03746-augustus-gene-0.15, g59076, maker-scaffold01898-augustus-gene-0.31, maker-scaffold10267-snap-gene-0.4, g68180, g64105, g58016, g38355, g11289, g40967, g60649, g23233, snap_masked-scaffold10615-abinit-gene-0.4, g14826, g22682, g59733, g73579, g15345, g15461, g67822, g55358, g31206, g76271,
g47229, g3873, g21203, g41693, g29583, augustus_masked-scaffold02353-abinit-gene-0.6, g12286, g35432, g38725, g67010, g36081, g75390, g32284, g11136, g45633, g63195, g9572, g18259, augustus_masked-scaffold29769-abinit-gene-0.0, g8759, g2168, g14229, g79722, snap_masked-scaffold24614-abinit-gene-0.1, g22109,
g39919, g59968, g75628, g18656, g7035, g24535, maker-scaffold01224-augustus-gene-0.27, maker-scaffold06957-augustus-gene-0.11, g4449, g44876, g64850, g33567, g38287, g29287, g20212, g11789, g49816, g37851, g72642, g19247, g70000, g5477, g59851, g6857, g58104,
g31896, g70755, g53917, g13302, snap_masked-scaffold06044-abinit-gene-0.13, maker-scaffold05607-snap-gene-0.22, g32247, g41372, g23559, g74214, g27965, g29747, g65393, g59894, g17801, g9008, augustus_masked-scaffold04623-abinit-gene-0.2, maker-scaffold04512-snap-gene-0.10, g27703, g51288, snap_masked-scaffold11855-abinit-gene-0.9, g5773, g28857, g59600, g1933,
g15720, g44214, g11161, g74863, g59369, g35786, g77607, g13399, maker-scaffold00004-augustus-gene-3.14, g13362, g48367, maker-scaffold01833-augustus-gene-0.27, g67064, maker-scaffold11760-snap-gene-0.11, g18249, g28989, g37290, g4388, g36445, g38968, g52080, g60395, maker-scaffold18450-augustus-gene-0.5, augustus_masked-scaffold18241-abinit-gene-0.2, g79017,
g52667, g49131, g69470, g16320, augustus_masked-scaffold02418-abinit-gene-0.5, g1601, g58884, augustus_masked-scaffold21550-abinit-gene-0.0, g31241, g14015, g19304, maker-scaffold01129-augustus-gene-0.34, g69852, snap_masked-scaffold08443-abinit-gene-0.4, g5271, g44058, g73407, g13050

Regulon: augustus_masked-scaffold03908-abinit-gene-0.7 targets
